Pathway: Mismatch repair - Pogona vitticeps (central bearded dragon)
KEGG pathway pvt03430
Organism: Pogona vitticeps (central bearded dragon) (Eukaryotes > Animals > Reptiles > Squamata)
Genes are placed on KEGG's reference pathway by orthology. The organism may not use every step.
Class: Genetic Information Processing > Replication and repair

DNA mismatch repair (MMR) is a highly conserved biological pathway that plays a key role in maintaining genomic stability. MMR corrects DNA mismatches generated during DNA replication, thereby preventing mutations from becoming permanent in dividing cells. MMR also suppresses homologous recombination and was recently shown to play a role in DNA damage signaling. Defects in MMR are associated with genome-wide instability, predisposition to certain types of cancer including HNPCC, resistance to certain chemotherapeutic agents, and abnormalities in meiosis and sterility in mammalian systems. The Escherichia coli MMR pathway has been extensively studied and is well characterized. In E. coli, the mismatch-activated MutS-MutL-ATP complex licenses MutH to incise the nearest unmethylated GATC sequence. UvrD and an exonuclease generate a gap. This gap is filled by pol III and DNA ligase. The GATC sites are then methylated by Dam. Several human MMR proteins have been identified based on their homology to E. coli MMR proteins. These include human homologs of MutS and MutL. Although E. coli MutS and MutL proteins are homodimers, human MutS and MutL homologs are heterodimers. The role of hemimethylated dGATC sites as a signal for strand discrimination is not conserved from E. coli to human. Human MMR is presumed to be nick-directed in vivo, and is thought to discriminate daughter and template strands using a strand-specific nick.

Genes
POLD1 (110086943): DNA polymerase delta catalytic subunit [K02327; EC 2.7.7.7]
POLD2 (110084332): DNA polymerase delta subunit 2 [K02328]
SSBP1 (110078275): single-stranded DNA-binding protein, mitochondrial isoform X1 [K03111]
POLD3 (110078139): DNA polymerase delta subunit 3 [K03504]
POLD4 (110085669): DNA polymerase delta subunit 4 [K03505]
PCNA (110072108): proliferating cell nuclear antigen isoform X1 [K04802]
RPA1 (110084309): replication protein A 70 kDa DNA-binding subunit [K07466]
MLH1 (110084227): DNA mismatch repair protein Mlh1 [K08734]
MSH2 (110079560): DNA mismatch repair protein Msh2 [K08735]
MSH3 (110077322): DNA mismatch repair protein Msh3 [K08736]
MSH6 (110079554): DNA mismatch repair protein Msh6 isoform X1 [K08737]
MLH3 (110079078): DNA mismatch repair protein Mlh3 isoform X1 [K08739]
RPA2 (110088328): replication protein A 32 kDa subunit [K10739]
RPA3 (110073013): replication protein A 14 kDa subunit [K10740]
EXO1 (110075852): exonuclease 1 isoform X1 [K10746; EC 3.1.-.-]
LIG1 (110086446): DNA ligase 1 isoform X1 [K10747; EC 6.5.1.1, 6.5.1.6, 6.5.1.7]
RFC1 (110075228): replication factor C subunit 1 [K10754]
RFC4 (110069867): replication factor C subunit 4 isoform X1 [K10755]
RFC2 (110089246): replication factor C subunit 2 [K10755]
RFC3 (110074032): replication factor C subunit 3 isoform X1 [K10756]
RFC5 (110089215): replication factor C subunit 5 [K10756]
PMS2 (110082222): mismatch repair endonuclease PMS2 [K10858]
